MapMan bin: Solute transport > primary active transport > P-type ATPase superfamily
Species: Citrus clementina
Database: MapMan bin assignment (PLAZA 5.0)
Identifier: 24.1.2
Parent bin: Solute transport > primary active transport
Child terms with annotated genes: Solute transport > primary active transport > P-type ATPase superfamily > P1 family (12); Solute transport > primary active transport > P-type ATPase superfamily > P2 family (22); Solute transport > primary active transport > P-type ATPase superfamily > P3 family (12); Solute transport > primary active transport > P-type ATPase superfamily > P4 family (12); Solute transport > primary active transport > P-type ATPase superfamily > P5 family (1)

Solute transport > primary active transport > P-type ATPase superfamily > P1 family (12):
LOC18045913, LOC18035797, Ciclev10030367m.g, LOC18043146, LOC18050870, LOC18056041, LOC18051582, LOC18055915, LOC18043066, LOC18033640, LOC18045914, LOC18043187

Solute transport > primary active transport > P-type ATPase superfamily > P2 family (22):
Ciclev10003452m.g Ciclev10005534m.g Ciclev10006602m.g Ciclev10006833m.g LOC18031907 LOC18032065 LOC18034171 LOC18036079 LOC18036528 LOC18039619 LOC18041014 LOC18041615 LOC18042573 LOC18042874 LOC18042875 LOC18043013 LOC18043730 LOC18049307 LOC18049315 LOC18052033 LOC18054877 LOC18054994

Solute transport > primary active transport > P-type ATPase superfamily > P3 family (12):
LOC18035736, LOC18035739, LOC18035980, LOC18038907, LOC18038908, LOC18039377, LOC18039766, LOC18047777, LOC18049968, LOC18053876, LOC18054303, LOC18055993

Solute transport > primary active transport > P-type ATPase superfamily > P4 family (12):
- LOC18051816 (phospholipid-transporting ATPase 1)
- LOC18052833 (phospholipid-transporting ATPase 2)
- LOC18032090 (ALA-interacting subunit 3)
- LOC18043244 (putative phospholipid-transporting ATPase 9)
- LOC18051260 (putative ALA-interacting subunit 2)
- LOC18038176 (ALA-interacting subunit 5)
- LOC18038708 (phospholipid-transporting ATPase 1)
- LOC18043686 (phospholipid-transporting ATPase 3)
- LOC18037714 (probable phospholipid-transporting ATPase 4)
- LOC18050689 (probable phospholipid-transporting ATPase 8)
- LOC18038012 (ALA-interacting subunit 1)
- LOC18050048 (putative phospholipid-transporting ATPase 9)

Solute transport > primary active transport > P-type ATPase superfamily > P5 family (1):
- LOC18049434 (probable manganese-transporting ATPase PDR2)
